Organism: Prasinoderma coloniale
Source: MapMan bin assignment (PLAZA 5.0)

Genes assigned to this bin (2):
- PRCOL_00001024
- PRCOL_00005558

MapMan bin: Protein biosynthesis > aminoacyl-tRNA synthetase activities > isoleucine-tRNA ligase
Identifier: 17.2.11
Parent bin: Protein biosynthesis > aminoacyl-tRNA synthetase activities
